# Protein homeostasis > protein quality control > smallHsp holdase chaperone activities > class-C-V protein

Organism: Magnolia biondii
Source: MapMan bin assignment (PLAZA 5.0)

Genes assigned to this bin (1):
- MBI02_g22108_MAGBIO

Identifier: 19.1.8.5
Parent bin: Protein homeostasis > protein quality control > smallHsp holdase chaperone activities
